# Fructose and mannose metabolism - Microbacterium caowuchunii
KEGG pathway mcaw00051
Organism: Microbacterium caowuchunii (Prokaryotes > Bacteria > Actinomycetota > Microbacterium)
Derived from the reference map by orthology, which does not show that the pathway is active here.
Class: Metabolism > Carbohydrate metabolism

GDP-Man biosynthesis, Fru-6P => GDP-Man (module M01000, complete in this genome):
1. D-Fructose 6-phosphate <=> D-Mannose 6-phosphate. D-Mannose 6-phosphate <=> D-Fructose 6-phosphate (R00772, EC 5.3.1.8). Catalysed by mannose-6-phosphate isomerase: manA (F6J84_11195).
2. D-Mannose 6-phosphate <=> D-Mannose 1-phosphate (R01818, EC 5.4.2.8). Catalysed by phosphomannomutase: F6J84_11500.
3. D-Mannose 1-phosphate => GDP-mannose. GTP + D-Mannose 1-phosphate <=> Diphosphate + GDP-mannose (R00885, EC 2.7.7.13). Catalysed by mannose-1-phosphate guanylyltransferase: F6J84_11605.

Further reactions:
  D-Fructose => D-Fructose 6-phosphate. ATP + D-Fructose <=> ADP + D-Fructose 6-phosphate (R00760, EC 2.7.1.4). Catalysed by fructokinase: F6J84_02945.
  D-Fructose 6-phosphate => D-Fructose 1,6-bisphosphate. ATP + D-Fructose 6-phosphate <=> ADP + D-Fructose 1,6-bisphosphate (R00756, EC 2.7.1.11). Catalysed by ATP-dependent phosphofructokinase / diphosphate-dependent phosphofructokinase: F6J84_10470.
  D-Fructose 1,6-bisphosphate => D-Fructose 6-phosphate. D-Fructose 1,6-bisphosphate + H2O <=> D-Fructose 6-phosphate + Orthophosphate (R00762, EC 3.1.3.11). Catalysed by fructose-1,6-bisphosphatase II: glpX (F6J84_05290).
  D-Fructose 6-phosphate <=> D-Fructose 1,6-bisphosphate. Diphosphate + D-Fructose 6-phosphate <=> Orthophosphate + D-Fructose 1,6-bisphosphate (R00764, EC 2.7.1.90). Catalysed by ATP-dependent phosphofructokinase / diphosphate-dependent phosphofructokinase: F6J84_10470.
  D-Fructose 1,6-bisphosphate <=> D-Glyceraldehyde 3-phosphate. D-Fructose 1,6-bisphosphate <=> Glycerone phosphate + D-Glyceraldehyde 3-phosphate (R01068, EC 4.1.2.13). Catalysed by fructose-bisphosphate aldolase, class II: fbaA (F6J84_05285).
  D-Glyceraldehyde 3-phosphate <=> Glycerone phosphate (R01015, EC 5.3.1.1). Catalysed by triosephosphate isomerase (TIM): F6J84_07245.
  D-Fructose 1-phosphate <=> Glycerone phosphate + D-Glyceraldehyde (R02568, EC 4.1.2.13). Catalysed by fructose-bisphosphate aldolase, class II: fbaA.
  D-Fructose 1-phosphate => D-Fructose 1,6-bisphosphate. ATP + D-Fructose 1-phosphate <=> ADP + D-Fructose 1,6-bisphosphate (R13203, EC 2.7.1.56). Catalysed by 1-phosphofructokinase: F6J84_06475.
  D-Fructose => D-Fructose 1-phosphate. Protein N(pi)-phospho-L-histidine + D-Fructose <=> Protein histidine + D-Fructose 1-phosphate (R03232, EC 2.7.1.202). Catalysed by fructose PTS system EIIBC or EIIC component: F6J84_06480.
  L-Rhamnulose => L-Rhamnulose 1-phosphate. ATP + L-Rhamnulose <=> ADP + L-Rhamnulose 1-phosphate (R03014, EC 2.7.1.5). Catalysed by rhamnulokinase: F6J84_13240.
  D-Sorbitol <=> D-Fructose. D-Sorbitol + NAD+ <=> D-Fructose + NADH + H+ (R00875, EC 1.1.1.14). Catalysed by L-iditol 2-dehydrogenase: F6J84_13180, F6J84_14205.
  alpha-D-Glucose <=> D-Fructose (R00878, EC 5.3.1.5). Catalysed by xylose isomerase: F6J84_01810.
  D-Sorbitol => alpha-D-Glucose. D-Sorbitol + Oxygen <=> alpha-D-Glucose + Hydrogen peroxide (R11620, EC 1.1.3.41). Catalysed by alditol oxidase: F6J84_06005.
  D-Allose 6-phosphate <=> D-Allulose 6-phosphate (R09030, EC 5.3.1.6). Catalysed by ribose 5-phosphate isomerase B: F6J84_07100, F6J84_13145, F6J84_13945.
  D-Mannitol 1-phosphate <=> D-Fructose 6-phosphate. D-Mannitol 1-phosphate + NAD+ <=> D-Fructose 6-phosphate + NADH + H+ (R00758, EC 1.1.1.17). Catalysed by mannitol-1-phosphate 5-dehydrogenase: F6J84_11540.
  Mannitol => D-Mannitol 1-phosphate. Protein N(pi)-phospho-L-histidine + Mannitol <=> Protein histidine + D-Mannitol 1-phosphate (R02704, EC 2.7.1.197). Catalysed by mannitol PTS system EIIA component: F6J84_11535; mannitol PTS system EIICBA or EIICB component: F6J84_11530.

Modules complete in this genome:
  GDP-Man biosynthesis, Fru-6P => GDP-Man (M01000)
